EMBL GEMs Mycobacterium mantenii DSM 45255: Aromatic Compounds Degradation, Toluene Pathway
Organism: Mycobacterium mantenii DSM 45255
6 reactions and 6 genes.
The model file names no subsystems; reactions are grouped by the subsystem or pathway that their identifiers have in BiGG, VMH, KEGG or MetaCyc, so a group may be only a fragment of its pathway.

- O2 + Catechol -> 2-Hydroxymuconate semialdehyde in the cytosol. Catechol 2 3 dioxygenase (EC 1.13.11.2), encoded by WP_083094504.1.
- H2O + NAD+ + 2-Hydroxymuconate semialdehyde -> 3 H+ + NADH + 2-Hydroxymuconate in the cytosol. 2 Hydroxymuconate semialdehyde (EC 1.2.1.85), encoded by WP_083094501.1.
- 2-Hydroxymuconate <-> 4-oxalocrotonate in the cytosol. 4 oxalocrotonate tautomerase (EC 5.3.2.6), no gene assigned.
- H+ + 4-oxalocrotonate -> CO2 + 2-Oxopent-4-enoate in the cytosol. 4 oxalocrotonate decarboxylase, encoded by WP_083096255.1.
- H2O + 2-Hydroxymuconate semialdehyde -> Formate + 2 H+ + 2-Oxopent-4-enoate in the cytosol. 2 hydroxymuconic semi aldehyde (EC 3.7.1.9), encoded by WP_083093811.1.
- H+ + NADH + O2 + Toluene -> H2O + NAD+ + Benzyl alcohol in the cytosol. Toluene monooxygenase  pWW0 (EC 1.14.13, 1.14.13.), encoded by WP_083097863.1 and WP_083098426.1.